Organism: Sulfuricaulis limicola HA5, genome GCF_002355735.1 (Gammaproteobacteria); 6 of 6 orthologous groups of one pathway present.

- RnfA, Na+-translocating ferredoxin:NAD+ oxidoreductase RNF, RnfA subunit (COG4657; EC 7.2.1.2): SCL_RS12880 (WP_096361584.1, 194 aa)
- RnfB, Na+-translocating ferredoxin:NAD+ oxidoreductase RNF, RnfB subunit (COG2878; EC 7.2.1.2): SCL_RS03985 (WP_096360025.1, 217 aa), SCL_RS12850 (WP_197702638.1, 312 aa)
- RnfC, Na+-translocating ferredoxin:NAD+ oxidoreductase  RNF, RnfC subunit (COG4656; EC 7.2.1.2): SCL_RS12860 (WP_096361580.1, 446 aa)
- RnfD, Na+-translocating ferredoxin:NAD+ oxidoreductase  RNF, RnfD subunit (COG4658; EC 7.2.1.2): SCL_RS12865 (WP_096361581.1, 349 aa)
- RnfE, Na+-translocating ferredoxin:NAD+ oxidoreductase  RNF, RnfE subunit (COG4660; EC 7.2.1.2): SCL_RS12875 (WP_096361583.1, 218 aa)
- RnfG, Na+-translocating ferredoxin:NAD+ oxidoreductase RNF, RnfG subunit (COG4659; EC 7.2.1.2): SCL_RS12870 (WP_096361582.1, 226 aa)

Pathway or system: Na+-translocating Fd:NADH oxidoreductase.
